A KEGG organism pathway
Organism: Mariniplasma anaerobium (Prokaryotes > Bacteria > Mycoplasmatota > Mariniplasma)
Projected from a reference pathway through KEGG orthologs, so not all of it need apply to this organism.

[Reaction sequence 1 (genes listed for only part of it)]
(1) 3-Phospho-D-glycerate => 3-Phosphonooxypyruvate. 3-Phospho-D-glycerate + NAD+ <=> 3-Phosphonooxypyruvate + NADH + H+ (R01513, EC 1.1.1.95). Catalysed by D-3-phosphoglycerate dehydrogenase / 2-oxoglutarate reductase: MPAN_015240.
(2) 3-Phosphonooxypyruvate => O-Phospho-L-serine. O-Phospho-L-serine + 2-Oxoglutarate <=> 3-Phosphonooxypyruvate + L-Glutamate (R04173, EC 2.6.1.52). Catalysed by phosphoserine aminotransferase: MPAN_015230.
(3) O-Phospho-L-serine => L-Serine. Reaction R00582. No gene is listed for this step.

[Reaction sequence 2 (genes listed for only part of it)]
(1) D-Ribulose 5-phosphate + Formaldehyde => D-arabino-Hex-3-ulose 6-phosphate. Reaction R05338. No gene is listed for this step.
(2) D-arabino-Hex-3-ulose 6-phosphate => D-Fructose 6-phosphate. Reaction R05339. No gene is listed for this step.
(3) D-Fructose 6-phosphate => D-Fructose 1,6-bisphosphate. ATP + D-Fructose 6-phosphate <=> ADP + D-Fructose 1,6-bisphosphate (R00756, EC 2.7.1.11). Catalysed by 6-phosphofructokinase 1: pfkA (MPAN_003970); ATP-dependent phosphofructokinase / diphosphate-dependent phosphofructokinase: pfp (MPAN_003960).
(4) D-Fructose 1,6-bisphosphate <=> D-Glyceraldehyde 3-phosphate. D-Fructose 1,6-bisphosphate <=> Glycerone phosphate + D-Glyceraldehyde 3-phosphate (R01068, EC 4.1.2.13). Catalysed by fructose-bisphosphate aldolase, class II: MPAN_017410.

[Further reactions]
- Glycine => L-Serine. 5,10-Methylenetetrahydrofolate + Glycine + H2O <=> Tetrahydrofolate + L-Serine (R00945, EC 2.1.2.1). Catalysed by glycine hydroxymethyltransferase: glyA (MPAN_001900).
- 2-Phospho-D-glycerate <=> Phosphoenolpyruvate. 2-Phospho-D-glycerate <=> Phosphoenolpyruvate + H2O (R00658, EC 4.2.1.11). Catalysed by enolase 1/2/3: eno (MPAN_005130).
- Acetate <=> Acetyl phosphate. ATP + Acetate <=> ADP + Acetyl phosphate (R00315, EC 2.7.2.1). Catalysed by acetate kinase: ackA (MPAN_010870).
- L-Serine => 5,10-Methylenetetrahydromethanopterin. L-Serine + 5,6,7,8-Tetrahydromethanopterin <=> 5,10-Methylenetetrahydromethanopterin + Glycine + H2O (R09099, EC 2.1.2.1). Catalysed by glycine hydroxymethyltransferase: glyA.
- 2-Phospho-D-glycerate <=> 3-Phospho-D-glycerate (R01518, EC 5.4.2.12). Catalysed by 2,3-bisphosphoglycerate-independent phosphoglycerate mutase: gpmI (MPAN_005100).

This pathway is Methane metabolism - Mariniplasma anaerobium.
KEGG pathway manr00680
Class: Metabolism > Energy metabolism
